Organism: Vibrio galatheae. Proteins placed by automatic annotation (unreviewed entries).

Sub-pathway: (S)-allantoin from urate
Step 3 of 3: 2-oxo-4-hydroxy-4-carboxy-5-ureidoimidazoline decarboxylase (EC 4.1.1.97). Genes: TW81_16240 (A0A0F4NGA5)
  5-hydroxy-2-oxo-4-ureido-2,5-dihydro-1H-imidazole-5-carboxylate + H(+) = (S)-allantoin + CO2 [RHEA:26301]

Pathway: urate degradation (purine metabolism) in Vibrio galatheae.
